Gut microbiome atlas model msp_0298: Reactions with no subsystem (part 2 of 2)
Organism: unclassified Christensenellaceae-Catabacteriaceae (metagenomic species pangenome msp_0298)
411 reactions.

197. O-Succinyl-L-homoserine succinate-lyase (adding cysteine), EC 2.5.1.48, 4.2.99.9
   Succinate + Cystathionine <-> L-Cysteine + O-Succinyl-L-homoserine  (cytosol)

198. Cyclopentanol:NAD+ oxidoreductase, EC 1.1.1.163
   NADH + H+ + Cyclopentanone -> NAD + Cyclopentanol  (cytosol)

199. 2-Acyl-sn-glycero-3-phosphocholine acylhydrolase, EC 3.1.1.5
   H2O + 3-Lysolecithin -> Carboxylic acid + H+ + Glycerophosphocholine  (cytosol)

200. (R)-10-Hydroxystearate 10-hydro-lyase, EC 4.2.1.53
   H2O + Oleate -> (R)-10-Hydroxystearate  (cytosol)

201. D-O-Phosphoserine phosphohydrolase, EC 3.1.3.3
   H2O + D-O-Phosphoserine -> Phosphate + H+ + D-Serine  (cytosol)

202. 2-Propyn-1-al:NAD+ oxidoreductase, EC 1.2.1.3
   H2O + NAD + 2-Propyn-1-al -> NADH + 2 H+ + Propynoate  (cytosol)

203. dTDPglucose 4-epimerase, EC 5.1.3.2
   dTDPglucose <-> dTDP-galactose  (cytosol)

204. 3'-Ribonucleotide phosphohydrolase, EC 3.1.3.6
   H2O + 3'-Ribonucleotide -> Phosphate + H+ + Ribonucleoside  (cytosol)

205. Nucleoside-2',3'-cyclic-phosphate 3'-nucleotidohydrolase, EC 3.1.4.16
   H2O + 2',3'-Cyclic nucleotide -> Nucleoside 3'-phosphate  (cytosol)

206. Galactosylglycerol galactohydrolase, EC 3.2.1.23
   H2O + Galactosylglycerol -> Glycerol + Galactose  (cytosol)

207. Digalactosylceramide galactohydrolase, EC 3.2.1.22
   H2O + Digalactosylceramide -> Galactose + Cerebroside  (cytosol)

208. N-Acetylmuramoyl-Ala amidohydrolase, EC 3.5.1.28
   H2O + N-Acetylmuramoyl-Ala <-> L-Alanine + N-Acetyl-D-muramoate  (cytosol)

209. N-Acetylmuramoyl-Ala amidohydrolase, EC 3.5.1.28
   H2O + N-Acetylmuramoyl-Ala <-> L-Alanine + N-Acetylmuramate  (cytosol)

210. Trihexosylceramide N-acetylhexosaminohydrolase, EC 3.2.1.52
   H2O + Globoside -> N-Acetyl-D-chondrosamine + Trihexosylceramide  (cytosol)

211. Androstan-3alpha,17beta-diol:NAD+ oxidoreductase, EC 1.1.1.53
   NADH + H+ + Androstanolone -> NAD + Androstan-3alpha,17beta-diol  (cytosol)

212. Glycoprotein-N-acetyl-D-glucosaminyl-phospho-D-mannose, EC 3.1.4.45
   H2O + Glycoprotein N-acetyl-D-glucosaminyl-phospho-D-mannose -> N-Acetyl-D-glucosamine + Glycoprotein phospho-D-mannose  (cytosol)

213. 1-(1-Alkenyl)-sn-glycero-3-phosphocholine acylhydrolase, EC 3.1.1.5
   H2O + 1-Alkenylglycerophosphocholine -> H+ + Glycerophosphocholine + Alkenate  (cytosol)

214. ATP:L-methione S-adenosyltransferase, EC 2.5.1.6
   H2O + ATP + Selenomethionine <-> Phosphate + PPi + Se-Adenosylselenomethionine  (cytosol)

215. rxn03282, EC 1.1.1.1
   NAD + 5beta-Cholestane-3alpha,7alpha,26-triol <-> NADH + H+ + 3alpha,7alpha-Dihydroxy-5beta-cholestan-26-al  (cytosol)

216. 3alpha,7alpha-Dihydroxy-5beta-cholestan-26-al:NAD+ oxidoreductase, EC 1.2.1.3
   H2O + NAD + 3alpha,7alpha-Dihydroxy-5beta-cholestan-26-al -> NADH + 2 H+ + 3alpha,7alpha-Dihydroxy-5beta-cholestanate  (cytosol)

217. Se-Adenosylselenohomocysteine hydrolase, EC 3.3.1.1
   H2O + Se-Adenosylselenohomocysteine <-> Adenosine + Selenohomocysteine  (cytosol)

218. Bilirubin beta-diglucuronide glucuronosohydrolase, EC 3.2.1.31
   2 H2O + 4 H+ + Bilirubin-bisglucuronoside -> 2 Glucuronate + D-Urobilinogen  (cytosol)

219. Bilirubin beta-diglucuronide glucuronosohydrolase, EC 1.-.-.-, 3.2.1.31
   2 H2O + 6 H+ + Bilirubin-bisglucuronoside + Donor <-> 2 Glucuronate + D-Urobilinogen + Oxidized donor  (cytosol)

220. Undecaprenyl-diphospho-N-acetylmuramoyl-(N-acetylglucosamine)-, EC 6.3.1.2
   ATP + NH3 + Undecaprenyl-diphospho-N-acetylmuramoyl--N-acetylglucosamine-L-ala-D-glu-meso-2-6-diaminopimeloyl-D-ala-D-ala -> ADP + Phosphate + H+ + Undecaprenyl-diphospho-N-acetylmuramoyl-(N-acetylglucosamine)-L-alanyl-D-glutaminyl-meso-2,6-diaminopimeloyl-D-alanyl-D-alanine  (cytosol)

221. Gal-beta1->3GalNAc-beta1->4Gal-beta1->4Glc-beta1->1'Cer, EC 3.2.1.23
   H2O + GA1 -> Galactose + GA2  (cytosol)

222. beta-D-Galactosyl-1,4-beta-D-glucosylceramide, EC 3.2.1.52
   H2O + GA2 -> N-Acetyl-D-chondrosamine + LacCer  (cytosol)

223. rxn03548, EC 1.1.1.1
   trans-3-Chloro-2-propene-1-ol -> 2 H+ + 3-Chloroallyl aldehyde  (cytosol)

224. ADPglucose:sn-glycerol-3-phosphate 2-beta-D-glucosyltransferase, EC 1.2.1.3
   H2O + 3-Chloroallyl aldehyde -> 3 H+ + cis-3-Chloroacrylic acid  (cytosol)

225. rxn03549, EC 1.1.1.1
   cis-3-Chloro-2-propene-1-ol -> 2 H+ + 3-Chloroallyl aldehyde  (cytosol)

226. trans-hexaprenyltranstransferase, EC 2.5.1.30
   Isopentenyldiphosphate + all-trans-Hexaprenyl diphosphate -> PPi + all-trans-Heptaprenyl diphosphate  (cytosol)

227. nitric oxide, NAD(P)H2:oxygen oxidoreductase, EC 1.14.12.17
   NADH + 2 O2 + 2 NO -> NAD + H+ + 2 Nitrate  (cytosol)

228. nitric oxide, NADPH2:oxygen oxidoreductase, EC 1.14.12.17
   NADPH + 2 O2 + 2 NO -> NADP + H+ + 2 Nitrate  (cytosol)

229. D-xylulose-5-phosphate:thiamin diphosphate, EC 2.2.1.1, 2.2.1.3
   TPP + D-Xylulose5-phosphate <-> Glyceraldehyde3-phosphate + 2-(1,2-Dihydroxyethyl)-TPP  (cytosol)

230. D-Sedoheptulose-7-phosphate:thiamin diphosphate, EC 2.2.1.1
   TPP + Sedoheptulose7-phosphate <-> ribose-5-phosphate + 2-(1,2-Dihydroxyethyl)-TPP  (cytosol)

231. L-iditol:NAD+ 2-oxidoreductase, EC 1.1.1.14
   NADH + H+ + L-Sorbose -> NAD + L-Iditol  (cytosol)

232. di-trans,poly-cis-decaprenyl-diphosphate:isopentenyl-diphosphate, EC 2.5.1.31
   Isopentenyldiphosphate + all trans Decaprenyl diphosphate -> PPi + Bactoprenyl diphosphate  (cytosol)

233. murein polymerizing transglycosylase 2 (three linked units)
   Undecaprenyl-diphospho-N-acetylmuramoyl--N-acetylglucosamine-L-ala-D-glu-meso-2-6-diaminopimeloyl-D-ala-D-ala + two linked disacharide pentapeptide murein units (uncrosslinked, middle of chain) <-> Bactoprenyl diphosphate + three linked disacharide pentapeptide murein units (uncrosslinked, middle of chain)  (cytosol)

234. murein crosslinking transpeptidase 1A:(A2pm->D-ala) (periplasm)
   three linked disacharide pentapeptide murein units (uncrosslinked, middle of chain) <-> 2 D-Alanine + three disacharide linked murein units (pentapeptide crosslinked tetrapeptide (A2pm->D-ala) tetrapeptide corsslinked tetrapeptide (A2pm->D-ala)) (middle of chain)  (cytosol)

235. murein D,D-carboxypeptidase (murein5px4p) (periplasm), EC 3.4.16.4
   H2O + two disacharide linked murein units, pentapeptide crosslinked tetrapeptide (A2pm->D-ala) (middle of chain) <-> D-Alanine + two disacharide linked murein units, tetrapeptide corsslinked tetrapeptide (A2pm->D-ala) (middle of chain)  (cytosol)

236. murein D,D-carboxypeptidase (murein5px4px4p) (periplasm), EC 3.4.16.4
   H2O + three disacharide linked murein units (pentapeptide crosslinked tetrapeptide (A2pm->D-ala) tetrapeptide corsslinked tetrapeptide (A2pm->D-ala)) (middle of chain) <-> D-Alanine + three disacharide linked murein units (tetrapeptide crosslinked tetrapeptide (A2pm->D-ala) & tetrapeptide corsslinked tetrapeptide (A2pm->D-ala)) (middle of chain)  (cytosol)

237. murein D,D-carboxypeptidase (murein5p5p) (periplasm), EC 3.4.16.4
   H2O + two linked disacharide pentapeptide murein units (uncrosslinked, middle of chain) <-> D-Alanine + two linked disacharide pentapeptide and tetrapeptide murein units (uncrosslinked, middle of chain)  (cytosol)

238. murein D,D-carboxypeptidase (murein5p4p) (periplasm), EC 3.4.16.4
   H2O + two linked disacharide pentapeptide and tetrapeptide murein units (uncrosslinked, middle of chain) <-> D-Alanine + two linked disacharide tetrapeptide murein units (uncrosslinked, middle of chain)  (cytosol)

239. murein D,D-carboxypeptidase (murein5p3p) (periplasm), EC 3.4.16.4
   H2O + two linked disacharide pentapeptide and tripeptide murein units (uncrosslinked, middle of chain) <-> D-Alanine + two linked disacharide tetrapeptide and tripeptide murein units (uncrosslinked, middle of chain)  (cytosol)

240. murein L,D-carboxypeptidase (murein4p4p) (periplasm), EC 3.4.17.13
   H2O + two linked disacharide tetrapeptide murein units (uncrosslinked, middle of chain) <-> D-Alanine + two linked disacharide tetrapeptide and tripeptide murein units (uncrosslinked, middle of chain)  (cytosol)

241. murein L,D-carboxypeptidase (murein4p3p) (periplasm), EC 3.4.17.13
   H2O + two linked disacharide tetrapeptide and tripeptide murein units (uncrosslinked, middle of chain) <-> D-Alanine + two linked disacharide tripeptide murein units (uncrosslinked, middle of chain)  (cytosol)

242. murein D,D-endopeptidase (murein5px4p) (periplasm)
   H2O + two disacharide linked murein units, pentapeptide crosslinked tetrapeptide (A2pm->D-ala) (middle of chain) <-> two linked disacharide pentapeptide and tetrapeptide murein units (uncrosslinked, middle of chain)  (cytosol)

243. 5'-ribonucleotide phosphohydrolase, EC 3.1.3.5
   H2O + 5'-Ribonucleotide -> Phosphate + H+ + Ribonucleoside  (cytosol)

244. FACOAL140(ISO), EC 6.2.1.3
   ATP + CoA + H+ + fa1 -> PPi + AMP + fa1coa  (cytosol)

245. FACOAL150(anteiso), EC 6.2.1.3
   ATP + CoA + H+ + fa4 -> PPi + AMP + fa4coa  (cytosol)

246. FACOAL150(ISO), EC 6.2.1.3
   ATP + CoA + H+ + fa3 -> PPi + AMP + fa3coa  (cytosol)

247. FACOAL160(ISO), EC 6.2.1.3
   ATP + CoA + H+ + fa6 -> PPi + AMP + fa6coa  (cytosol)

248. FACOAL170(anteiso), EC 6.2.1.3
   ATP + CoA + H+ + fa12 -> PPi + AMP + fa12coa  (cytosol)

249. FACOAL170(ISO), EC 6.2.1.3
   ATP + CoA + H+ + fa11 -> PPi + AMP + fa11coa  (cytosol)

250. cysteine synthase (Thiosulfate), EC 4.2.99.8, 2.5.1.47, 2.5.1.49
   H2S2O3 + O-Acetyl-L-serine + trdrd -> Acetate + Sulfite + L-Cysteine + trdox  (cytosol)

251. Dinucleotide nucleotidohydrolase, EC 3.6.1.9
   H2O + Dinucleotide -> 2 Mononucleotide  (cytosol)

252. rxn05778, EC 1.4.1.1, 1.4.1.2, 1.4.1.3, 1.4.1.4, 1.4.1.5, 1.4.1.7, 1.4.1.8, 1.4.1.9, 1.4.1.10, 1.4.1.12, 1.4.1.15, 1.4.1.19, 1.4.1.20
   NADH + NH3 + 2-Oxo acid -> H2O + NAD + alpha-Amino acid  (cytosol)

253. rxn05779, EC 1.4.1.1, 1.4.1.2, 1.4.1.3, 1.4.1.4, 1.4.1.5, 1.4.1.7, 1.4.1.8, 1.4.1.9, 1.4.1.10, 1.4.1.12, 1.4.1.15, 1.4.1.19, 1.4.1.20
   NADPH + NH3 + 2-Oxo acid -> H2O + NADP + alpha-Amino acid  (cytosol)

254. Aldehyde:NAD+ oxidoreductase, EC 1.2.1.3
   H2O + NAD + RCHO -> NADH + Carboxylic acid + 2 H+  (cytosol)

255. Secondary_alcohol:NAD+ oxidoreductase, EC 1.1.1.1
   NADH + H+ + Ketone -> NAD + Secondary alcohol  (cytosol)

256. Orthophosphoric-monoester phosphohydrolase (alkaline optimum), EC 3.1.3.1, 3.1.3.2
   H2O + Phosphate monoester -> Phosphate + Alcohol + H+  (cytosol)

257. Carboxylic-ester hydrolase, EC 3.1.1.1
   H2O + Carboxylic ester -> Carboxylic acid + Alcohol + H+  (cytosol)

258. L-Histidinal:NAD+ oxidoreductase, EC 1.1.1.23
   2 NADH + H+ + L-Histidine -> H2O + 2 NAD + L-Histidinal  (cytosol)

259. 2-Lysophosphatidylcholine acylhydrolase, EC 3.1.1.5
   2 H2O + Lecithin -> 2 Carboxylic acid + 2 H+ + Glycerophosphocholine  (cytosol)

260. triacylglycerol acylhydrolase, EC 3.1.1.3, 3.1.1.34, 3.1.1.79
   H2O + Triglyceride -> Carboxylic acid + H+ + 1,2-Diacyl-sn-glycerol  (cytosol)

261. 1,2-Diacyl-sn-glycerol acylhydrolase, EC 3.1.1.3
   H2O + 1,2-Diacyl-sn-glycerol -> Carboxylic acid + H+ + 2-Glyceride  (cytosol)

262. NADH:ubiquinone oxidoreductase, EC 1.6.5.3
   NADH + H+ + Q -> NAD + QH2  (cytosol)

263. 1-Haloalkane halidohydrolase, EC 3.8.1.5
   H2O + 1-Haloalkane <-> H+ + 1-Alcohol + Halide  (cytosol)

264. (S)-2-haloacid halidohydrolase, EC 3.8.1.2, 3.8.1.10
   H2O + (S)-2-Haloacid <-> 2 H+ + Halide + (R)-2-Hydroxyacid  (cytosol)

265. rxn06285, EC 2.1.1.72
   S-Adenosyl-L-methionine + DNA adenine -> S-Adenosyl-homocysteine + H+ + DNA 6-methylaminopurine  (cytosol)

266. alpha-L-fucoside fucohydrolase, EC 3.2.1.51
   H2O + alpha-L-Fucoside -> Alcohol + L-Fucose  (cytosol)

267. S-Adenosyl-L-methionine:unsaturated-phospholipid methyltransferase, EC 2.1.1.79
   S-Adenosyl-L-methionine + Phospholipid olefinic fatty acid -> S-Adenosyl-homocysteine + H+ + Phospholipid cyclopropane fatty acid  (cytosol)

268. 5,10-Methylenetetrahydrofolate:tRNA-UpsiC, EC 2.1.1.74
   5-10-Methylenetetrahydrofolate + FADH2 + tRNA UpsiC -> FAD + Tetrahydrofolate + tRNA TpsiC  (cytosol)

269. tRNA-guanine:queuine tRNA-ribosyltransferase, EC 2.4.2.29
   Base Q + tRNA guanine -> H+ + Guanine + tRNA queuine  (cytosol)

270. S-(2-Hydroxyacyl)glutathione hydrolase, EC 3.1.2.6
   H2O + S-(2-Hydroxyacyl)glutathione -> GSH + 2-Hydroxy carboxylate  (cytosol)

271. Aminoacyl-tRNA aminoacylhydrolase, EC 3.1.1.29
   H2O + N-Substituted aminoacyl-tRNA -> H+ + tRNA + N-Substituted amino acid  (cytosol)

272. 2'-Deoxyribonucleoside triphosphate:oxydized-thioredoxin, EC 1.17.4.2
   Ribonucleoside triphosphate + trdrd -> H2O + 2'-Deoxyribonucleoside triphosphate + trdox  (cytosol)

273. Digalactosyl-diacylglycerol galactohydrolase, EC 3.2.1.22
   H2O + DGDG -> Galactose + MGDG  (cytosol)

274. Biotin:apo-[acetyl-CoA:carbondioxide ligase (ADP-forming)] ligase, EC 6.3.4.15
   ATP + H+ + BIOT + Apo-[acetyl-CoA carboxylase] -> PPi + AMP + Holo-[acetyl-CoA carboxylase]  (cytosol)

275. D-Galactosyl-N-acetyl-D-galactosaminyl-(N-acetylneuraminyl)-D-, EC 3.2.1.23
   H2O + GM1 -> Galactose + GM2  (cytosol)

276. Formate acetyltransferase-glycine, EC 1.97.1.4
   S-Adenosyl-L-methionine + Dihydroflavodoxin + [Formate C-acetyltransferase]-glycine <-> L-Methionine + 5'-Deoxyadenosine + Flavodoxin semiquinone + [Formate C-acetyltransferase]-glycin-2-yl radical  (cytosol)

277. Cyanoglycoside glucohydrolase, EC 3.2.1.21
   H2O + Cyanoglycoside -> D-Glucose + Cyanohydrin  (cytosol)

278. rxn06889, EC 1.1.1.1
   cis-3-Chloro-2-propene-1-ol -> 2 H+ + cis-3-Chloroallyl aldehyde  (cytosol)

279. Formyl-L-methionyl peptide amidohydrolase, EC 3.5.1.88
   H2O + Formyl-L-methionyl peptide <-> Formate + H+ + Methionyl peptide  (cytosol)

280. rubredoxin:superoxide oxidoreductase, EC 1.15.1.2
   2 H+ + O2- + Reduced rubredoxin <-> H2O2 + Oxidized rubredoxin  (cytosol)

281. rxn07056, EC 3.5.1.1, 3.5.1.2, 3.5.1.3, 3.5.1.4, 3.5.1.5, 3.5.1.6, 3.5.1.12, 3.5.1.19, 3.5.1.20, 3.5.1.29, 3.5.1.30, 3.5.1.35, 3.5.1.38, 3.5.1.42, 3.5.1.43, 3.5.1.44
   H2O + Amide -> NH3 + Carboxylic acid  (cytosol)

282. rxn07846, EC 4.6.1.-
   2 GTP <-> 2 PPi + cdiGMP  (cytosol)

283. 3-oxoacyl-[acyl-carrier-protein] reductase (n-C12:1), EC 1.1.1.100
   NADPH + H+ + 3-oxo-cis-dodec-5-enoyl-[acyl-carrier protein] -> NADP + (R)-3-hydroxy-cis-dodec-5-enoyl-[acyl-carrier protein]  (cytosol)

284. 3-oxoacyl-[acyl-carrier-protein] reductase (n-C14:1), EC 1.1.1.100
   NADPH + H+ + 3-oxo-cis-myristol-7-eoyl-[acyl-carrier protein] -> NADP + (R)-3-hydroxy-cis-myristol-7-eoyl-[acyl-carrier protein]  (cytosol)

285. 3-oxoacyl-[acyl-carrier-protein] reductase (n-C16:1), EC 1.1.1.100
   NADPH + H+ + 3-oxo-cis-palm-9-eoyl-[acyl-carrier protein] -> NADP + (R)-3-hydroxy-cis-palm-9-eoyl-[acyl-carrier protein]  (cytosol)

286. 3-oxoacyl-[acyl-carrier-protein] reductase (n-C18:0), EC 1.1.1.100
   NADPH + H+ + 3-Oxooctadecanoyl-[acyl-carrier protein] -> NADP + R-3-Hydroxyoctadecanoyl-acyl-carrierprotein-  (cytosol)

287. 3-oxoacyl-[acyl-carrier-protein] reductase (n-C18:1), EC 1.1.1.100
   NADPH + H+ + 3-oxo-cis-vacc-11-enoyl-[acyl-carrier protein] -> NADP + (R)-3-hydroxy-cis-vacc-11-enoyl-[acyl-carrier protein]  (cytosol)

288. 3-oxoacyl-[acyl-carrier-protein] reductase (n-C4:0), EC 1.1.1.100
   NADPH + H+ + Acetoacetyl-ACP -> NADP + (R)-3-Hydroxyacyl-[acyl-carrier protein]  (cytosol)

289. diacylglycerol kinase (n-C12:0), EC 2.7.1.107
   ATP + 1,2-Diacyl-sn-glycerol didodecanoyl -> ADP + 1,2-didodecanoyl-sn-glycerol 3-phosphate  (cytosol)

290. diacylglycerol kinase (n-C14:0), EC 2.7.1.107
   ATP + 1,2-Diacyl-sn-glycerol ditetradecanoyl -> ADP + 1,2-ditetradecanoyl-sn-glycerol 3-phosphate  (cytosol)

291. diacylglycerol kinase (n-C14:1), EC 2.7.1.107
   ATP + 1,2-Diacyl-sn-glycerol ditetradec-7-enoyl -> ADP + 1,2-ditetradec-7-enoyl-sn-glycerol 3-phosphate  (cytosol)

292. diacylglycerol kinase (n-C16:0), EC 2.7.1.107
   ATP + 1,2-Diacyl-sn-glycerol dihexadecanoyl -> ADP + 1,2-dihexadecanoyl-sn-glycerol 3-phosphate  (cytosol)

293. diacylglycerol kinase (n-C16:1), EC 2.7.1.107
   ATP + 1,2-Diacyl-sn-glycerol dihexadec-9-enoyl -> ADP + 1,2-dihexadec-9-enoyl-sn-glycerol 3-phosphate  (cytosol)

294. diacylglycerol kinase (n-C18:0), EC 2.7.1.107
   ATP + 1,2-Diacyl-sn-glycerol dioctadecanoyl -> ADP + 1,2-dioctadecanoyl-sn-glycerol 3-phosphate  (cytosol)

295. diacylglycerol kinase (n-C18:1), EC 2.7.1.107
   ATP + 1,2-Diacyl-sn-glycerol dioctadec-11-enoyl -> ADP + 1,2-dioctadec-11-enoyl-sn-glycerol 3-phosphate  (cytosol)

296. fatty-acid-CoA ligase (decanoate transport via vectoral Co-A coupling), EC 6.2.1.3
   ATP + CoA + H+ + Decanoate -> PPi + AMP + Decanoyl-CoA  (cytosol)

297. fatty-acid-CoA ligase (hexanoate transport via vectoral Co-A coupling), EC 6.2.1.3
   ATP + CoA + H+ + Hexanoate -> PPi + AMP + Hexanoyl-CoA  (cytosol)

298. fatty-acid-CoA ligase (octanoate transport via vectoral Co-A coupling), EC 6.2.1.3
   ATP + CoA + H+ + octanoate -> PPi + AMP + Octanoyl-CoA  (cytosol)

299. Glycerophosphodiester phosphodiesterase (Glycerophosphoserine), EC 3.1.4.46
   H2O + Glycerophosphoserine -> L-Serine + Glycerol-3-phosphate  (cytosol)

300. Phosphatidylserine syntase (Ecoli), EC 2.7.8.8
   L-Serine + CDP-diacylglycerol -> CMP + phosphatidylserine (Ecoli)  (cytosol)

301. Phosphatidylserine decarboxylase (Ecoli), EC 4.1.1.65
   H+ + phosphatidylserine (Ecoli) -> CO2 + Phosphatidylethanolamine (Ecoli)  (cytosol)

302. Lysophospholipase L1 (2-acylglycerophosphoethanolamine, n-C12:0) (periplasm), EC 3.1.1.5
   H2O + 1-Acyl-sn-glycero-3-phosphoethanolamine dodecanoyl -> H+ + Glycerophosphoethanolamine + ddca  (cytosol)

303. Lysophospholipase L1 (2-acylglycerophosphoethanolamine, n-C14:0) (periplasm), EC 3.1.1.5
   H2O + 1-Acyl-sn-glycero-3-phosphoethanolamine tetradecanoyl -> H+ + Glycerophosphoethanolamine + Myristic acid  (cytosol)

304. Lysophospholipase L1 (2-acylglycerophosphoethanolamine, n-C14:1) (periplasm), EC 3.1.1.5
   H2O + 1-Acyl-sn-glycero-3-phosphoethanolamine tetradec-7-enoyl -> H+ + Glycerophosphoethanolamine + tetradecenoate  (cytosol)

305. Lysophospholipase L1 (2-acylglycerophosphoethanolamine, n-C16:0) (periplasm), EC 3.1.1.5
   H2O + 1-Acyl-sn-glycero-3-phosphoethanolamine hexadecanoyl -> H+ + Palmitate + Glycerophosphoethanolamine  (cytosol)

306. Lysophospholipase L1 (2-acylglycerophosphoethanolamine, n-C16:1) (periplasm), EC 3.1.1.5
   H2O + 1-Acyl-sn-glycero-3-phosphoethanolamine hexadec-9-enoyl -> H+ + Glycerophosphoethanolamine + hexadecenoate  (cytosol)

307. Lysophospholipase L1 (2-acylglycerophosphoethanolamine, n-C18:0) (periplasm), EC 3.1.1.5
   H2O + H+ + L-2-Lysophosphatidylethanolamine -> Glycerophosphoethanolamine + ocdca  (cytosol)

308. Lysophospholipase L1 (2-acylglycerophosphoethanolamine, n-C18:1) (periplasm), EC 3.1.1.5
   H2O + L-2-Lysophosphatidylethanolamine -> H+ + Glycerophosphoethanolamine + octadecenoate  (cytosol)

309. Lysophospholipase L1 (2-acylglycerophosphoglycerol, n-C12:0) (periplasm), EC 3.1.1.5
   H2O + 1-Acyl-sn-glycero-3-phosphoglycerol dodecanoyl -> H+ + ddca + Glycerophosphoglycerol  (cytosol)

310. Glycerophosphodiester phosphodiesterase (Glycerophosphoglycerol), EC 3.1.4.46
   H2O + Glycerophosphoglycerol -> Glycerol-3-phosphate + Glycerol  (cytosol)

311. Lysophospholipase L1 (2-acylglycerophosphoglycerol, n-C14:0) (periplasm), EC 3.1.1.5
   H2O + 1-Acyl-sn-glycero-3-phosphoglycerol tetradecanoyl -> H+ + Glycerophosphoglycerol + Myristic acid  (cytosol)

312. Lysophospholipase L1 (2-acylglycerophosphoglycerol, n-C14:1) (periplasm), EC 3.1.1.5
   H2O + 1-Acyl-sn-glycero-3-phosphoglycerol tetradec-7-enoyl -> H+ + Glycerophosphoglycerol + tetradecenoate  (cytosol)

313. Lysophospholipase L1 (2-acylglycerophosphoglycerol, n-C16:0) (periplasm), EC 3.1.1.5
   H2O + 1-Acyl-sn-glycero-3-phosphoglycerol hexadecanoyl -> H+ + Palmitate + Glycerophosphoglycerol  (cytosol)

314. Lysophospholipase L1 (2-acylglycerophosphoglycerol, n-C16:1) (periplasm), EC 3.1.1.5
   H2O + 1-Acyl-sn-glycero-3-phosphoglycerol hexadec-9-enoyl -> H+ + Glycerophosphoglycerol + hexadecenoate  (cytosol)

315. Lysophospholipase L1 (2-acylglycerophosphoglycerol, n-C18:0) (periplasm), EC 3.1.1.5
   H2O + 1-Acyl-sn-glycero-3-phosphoglycerol octadecanoyl -> H+ + ocdca + Glycerophosphoglycerol  (cytosol)

316. Lysophospholipase L1 (2-acylglycerophosphoglycerol, n-C18:1) (periplasm), EC 3.1.1.5
   H2O + 1-Acyl-sn-glycero-3-phosphoglycerol octadec-11-enoyl -> H+ + Glycerophosphoglycerol + octadecenoate  (cytosol)

317. Lysophospholipase L2 (2-acylglycerophosphotidate, n-C12:0), EC 3.1.1.5
   H2O + 2-dodecanoyl-sn-glycerol 3-phosphate -> H+ + Glycerol-3-phosphate + ddca  (cytosol)

318. Lysophospholipase L2 (2-acylglycerophosphotidate, n-C14:0), EC 3.1.1.5
   H2O + 2-tetradecanoyl-sn-glycerol 3-phosphate -> H+ + Glycerol-3-phosphate + Myristic acid  (cytosol)

319. Lysophospholipase L2 (2-acylglycerophosphotidate, n-C14:1), EC 3.1.1.5
   H2O + 2-tetradec-7-enoyl-sn-glycerol 3-phosphate -> H+ + Glycerol-3-phosphate + tetradecenoate  (cytosol)

320. Lysophospholipase L2 (2-acylglycerophosphotidate, n-C16:0), EC 3.1.1.5
   H2O + 2-hexadecanoyl-sn-glycerol 3-phosphate -> H+ + Glycerol-3-phosphate + Palmitate  (cytosol)

321. Lysophospholipase L2 (2-acylglycerophosphotidate, n-C16:1), EC 3.1.1.5
   H2O + 2-hexadec-9-enoyl-sn-glycerol 3-phosphate -> H+ + Glycerol-3-phosphate + hexadecenoate  (cytosol)

322. Lysophospholipase L2 (2-acylglycerophosphotidate, n-C18:0), EC 3.1.1.5
   H2O + 2-octadecanoyl-sn-glycerol 3-phosphate -> H+ + Glycerol-3-phosphate + ocdca  (cytosol)

323. Lysophospholipase L2 (2-acylglycerophosphotidate, n-C18:1), EC 3.1.1.5
   H2O + 2-octadec-11-enoyl-sn-glycerol 3-phosphate -> H+ + Glycerol-3-phosphate + octadecenoate  (cytosol)

324. Lysophospholipase L2 (2-acylglycerophosphoethanolamine, n-C12:0), EC 3.1.1.5
   H2O + 2-Acyl-sn-glycero-3-phosphoethanolamine dodecanoyl -> H+ + Glycerophosphoethanolamine + ddca  (cytosol)

325. Lysophospholipase L2 (2-acylglycerophosphoethanolamine, n-C14:0), EC 3.1.1.5
   H2O + 2-Acyl-sn-glycero-3-phosphoethanolamine tetradecanoyl -> H+ + Glycerophosphoethanolamine + Myristic acid  (cytosol)

326. Lysophospholipase L2 (2-acylglycerophosphoethanolamine, n-C14:1), EC 3.1.1.5
   H2O + 2-Acyl-sn-glycero-3-phosphoethanolamine tetradec-7-enoyl -> H+ + Glycerophosphoethanolamine + tetradecenoate  (cytosol)

327. Lysophospholipase L2 (2-acylglycerophosphoethanolamine, n-C16:0), EC 3.1.1.5
   H2O + 2-Acyl-sn-glycero-3-phosphoethanolamine (n-C16:0) -> H+ + Palmitate + Glycerophosphoethanolamine  (cytosol)

328. Lysophospholipase L2 (2-acylglycerophosphoethanolamine, n-C16:1), EC 3.1.1.5
   H2O + 2-Acyl-sn-glycero-3-phosphoethanolamine hexadec-9-enoyl -> H+ + Glycerophosphoethanolamine + hexadecenoate  (cytosol)

329. Lysophospholipase L2 (2-acylglycerophosphoethanolamine, n-C18:0), EC 3.1.1.5
   H2O + 2-Acyl-sn-glycero-3-phosphoethanolamine (n-C18:0) -> H+ + Glycerophosphoethanolamine + ocdca  (cytosol)

330. Lysophospholipase L2 (2-acylglycerophosphoethanolamine, n-C18:1), EC 3.1.1.5
   H2O + 2-Acyl-sn-glycero-3-phosphoethanolamine octadec-11-enoyl -> H+ + Glycerophosphoethanolamine + octadecenoate  (cytosol)

331. Lysophospholipase L2 (2-acylglycerophosphoglycerol, n-C12:0), EC 3.1.1.5
   H2O + 2-Acyl-sn-glycero-3-phosphoglycerol dodecanoyl -> H+ + ddca + Glycerophosphoglycerol  (cytosol)

332. Lysophospholipase L2 (2-acylglycerophosphoglycerol, n-C14:0), EC 3.1.1.5
   H2O + 2-Acyl-sn-glycero-3-phosphoglycerol tetradecanoyl -> H+ + Glycerophosphoglycerol + Myristic acid  (cytosol)

333. Lysophospholipase L2 (2-acylglycerophosphoglycerol, n-C14:1), EC 3.1.1.5
   H2O + 2-Acyl-sn-glycero-3-phosphoglycerol tetradec-7-enoyl -> H+ + Glycerophosphoglycerol + tetradecenoate  (cytosol)

334. Lysophospholipase L2 (2-acylglycerophosphoglycerol, n-C16:0), EC 3.1.1.5
   H2O + 2-Acyl-sn-glycero-3-phosphoglycerol hexadecanoyl -> H+ + Palmitate + Glycerophosphoglycerol  (cytosol)

335. Lysophospholipase L2 (2-acylglycerophosphoglycerol, n-C16:1), EC 3.1.1.5
   H2O + 2-Acyl-sn-glycero-3-phosphoglycerol hexadec-9-enoyl -> H+ + Glycerophosphoglycerol + hexadecenoate  (cytosol)

336. Lysophospholipase L2 (2-acylglycerophosphoglycerol, n-C18:0), EC 3.1.1.5
   H2O + 2-Acyl-sn-glycero-3-phosphoglycerol octadecanoyl -> H+ + ocdca + Glycerophosphoglycerol  (cytosol)

337. Lysophospholipase L2 (2-acylglycerophosphoglycerol, n-C18:1), EC 3.1.1.5
   H2O + 2-Acyl-sn-glycero-3-phosphoglycerol octadec-11-enoyl -> H+ + Glycerophosphoglycerol + octadecenoate  (cytosol)

338. murein L,D-carboxypeptidase (murein5px4p) (periplasm), EC 3.4.17.13
   H2O + two disacharide linked murein units, pentapeptide crosslinked tetrapeptide (A2pm->D-ala) (middle of chain) <-> Ala-Ala + two disacharide linked murein units, tripeptide crosslinked tetrapeptide (A2pm->D-ala) (middle of chain)  (cytosol)

339. murein L,D-carboxypeptidase (murein5p5p) (periplasm), EC 3.4.17.13
   H2O + two linked disacharide pentapeptide murein units (uncrosslinked, middle of chain) <-> Ala-Ala + two linked disacharide pentapeptide and tripeptide murein units (uncrosslinked, middle of chain)  (cytosol)

340. murein L,D-carboxypeptidase (murein5px3p) (periplasm), EC 3.4.17.13
   H2O + two disacharide linked murein units, pentapeptide corsslinked tripeptide (A2pm->A2pm) (middle of chain) <-> Ala-Ala + two disacharide linked murein units, tripeptide crosslinked tripeptide (A2pm->A2pm) (middle of chain)  (cytosol)

341. 5'-nucleotidase (dIMP), EC 3.1.3.5
   H2O + dIMP -> Phosphate + H+ + Deoxyinosine  (cytosol)

342. nucleoside-triphosphatase (dITP), EC 3.6.1.15
   H2O + dITP -> Phosphate + H+ + dIDP  (cytosol)

343. nucleoside-triphosphatase (XTP), EC 3.6.1.15
   H2O + XTP -> Phosphate + H+ + XDP  (cytosol)

344. Nucleoside triphosphate tripolyhydrolase, EC 3.1.5.1
   H2O + GTP -> H+ + Guanosine + Triphosphate  (cytosol)

345. UDP-N-acetyl-D-glucosamine pyrophosphohydrolase (periplasm), EC 3.6.1.45
   H2O + UDP-N-acetylglucosamine -> UMP + N-Acetyl-D-glucosamine1-phosphate  (cytosol)

346. N-acetyl-D-glucosamine 1-phosphatase (periplasm), EC 3.1.3.10
   H2O + N-Acetyl-D-glucosamine1-phosphate -> Phosphate + H+ + N-Acetyl-D-glucosamine  (cytosol)

347. UDPgalactose pyrophosphohydrolase, EC 3.6.1.45
   H2O + UDP-galactose -> UMP + D-Galactose 1-phosphate  (cytosol)

348. D-galactose 1-phosphatase, EC 3.1.3.10
   H2O + D-Galactose 1-phosphate -> Phosphate + H+ + Galactose  (cytosol)

349. UDP-D-glucuronate pyrophosphohydrolase (periplasm), EC 3.6.1.45
   H2O + UDPglucuronate -> UMP + D-Glucuronate 1-phosphate  (cytosol)

350. L-sorbitol dehydrogenase (L-sorbose-producing), EC 1.1.1.14
   NADH + H+ + L-Sorbose -> NAD + D-Gulitol  (cytosol)

351. 1,4-alpha-glucan branching enzyme, EC 2.4.1.18
   Amylose <-> Glycogen  (cytosol)

352. cpd00155 phosphorylase, EC 2.4.1.1
   Phosphate + H+ + Glycogen <-> Glucose-1-phosphate + glycogen(n-1)  (cytosol)

353. glycogen phosphorylase, EC 2.4.1.1
   Phosphate + H+ + branching glycogen <-> Glucose-1-phosphate + glycogen(n-1)branch  (cytosol)

354. glycogen synthase (ADPGlc), EC 2.4.1.21
   ADPglucose + glycogen(n-1) <-> ADP + Glycogen  (cytosol)

355. 1,4-alpha-glucan branching enzyme (glycogen -> bglycogen), EC 2.4.1.18
   Glycogen <-> branching glycogen  (cytosol)

356. fatty-acid--CoA ligase (n-C26:0), peroxisomal, EC 6.2.1.3
   ATP + CoA + H+ + hexacosanoate -> PPi + AMP + Hexacosanoyl-CoA  (cytosol)

357. fatty-acid--CoA ligase (n-C24:0), peroxisomal, EC 6.2.1.3
   ATP + CoA + H+ + tetracosanoate -> PPi + AMP + Lignoceroyl-CoA  (cytosol)

358. fatty-acid--CoA ligase (octadecynoate), EC 6.2.1.3
   ATP + CoA + H+ + octadecynoate -> PPi + AMP + Octadecynoyl-CoA  (cytosol)

359. nucleoside-triphosphatase (dGTP), EC 3.6.1.15
   H2O + dGTP -> Phosphate + H+ + dGDP  (cytosol)

360. mevalonate kinase (gtp), EC 2.7.1.36
   GTP + Mevalonic acid -> GDP + 5-phosphomevalonate  (cytosol)

361. thiamin diphosphatase, extracellular, EC 3.1.3.2
   2 H2O + TPP -> 2 Phosphate + 2 H+ + Thiamin  (cytosol)

362. 4-amino-5-hydroxymethyl-2-methylpyrimidine synthetase
   AIR -> Phosphate + Glycolaldehyde + Toxopyrimidine  (cytosol)

363. alpha-amylase, EC 3.2.1.1
   Starch <-> Dextrin  (cytosol)

364. alpha-N-arabinofuranosidase, EC 3.2.1.55
   2 H2O + Arabinan <-> 3 L-Arabinose  (cytosol)

365. xylan 1,4-beta-xylosidase, EC 3.2.1.37
   H2O + 1,4-beta-D-Xylan <-> Xylose  (cytosol)

366. fatty-acid--CoA ligase (Iso-C16:1), EC 6.2.1.3
   ATP + CoA + Fatty acid (Iso-C16:1) -> PPi + AMP + Iso-C16:1 CoA  (cytosol)

367. fatty-acid--CoA ligase (anteiso-C17:1), EC 6.2.1.3
   ATP + CoA + Fatty acid (Anteiso-C17:1) -> PPi + AMP + Anteiso-C17:1 CoA  (cytosol)

368. fatty-acid--CoA ligase (Iso-C17:1), EC 6.2.1.3
   ATP + CoA + Fatty acid (Iso-C17:1) -> PPi + AMP + Iso-C17:1 CoA  (cytosol)

369. dCMP deaminase (CMP), EC 3.5.4.12
   H2O + CMP + H+ -> NH3 + UMP  (cytosol)

370. NAD kinase (GTP), EC 2.7.1.23
   NAD + GTP -> NADP + GDP  (cytosol)

371. NAD kinase (dGTP), EC 2.7.1.23
   NAD + dGTP -> NADP + dGDP  (cytosol)

372. NAD kinase (dTTP), EC 2.7.1.23
   NAD + TTP -> NADP + dTDP  (cytosol)

373. Phosphatidylglycerol phosphate phosphatase (Ecoli), EC 3.1.3.27
   H2O + Phosphatidylglycerophosphate -> Phosphate + H+ + Phospatidylglycerol (Ecoli)  (cytosol)

374. isoheptadecanoyl-phosphatidylserine decarboxylase, EC 4.1.1.65
   CO2 + Diisoheptadecanoylphosphatidylethanolamine -> 2 H+ + Diisoheptadecanoylphosphatidylserine  (cytosol)

375. anteisoheptadecanoyl-phosphatidylserine decarboxylase, EC 4.1.1.65
   CO2 + Dianteisoheptadecanoylphosphatidylethanolamine -> 2 H+ + Dianteisoheptadecanoylphosphatidylserine  (cytosol)

376. isotetradecanoyl-phosphatidylserine decarboxylase, EC 4.1.1.65
   CO2 + Diisotetradecanoylphosphatidylethanolamine -> 2 H+ + Diisotetradecanoylphosphatidylserine  (cytosol)

377. isopentadecanoyl-phosphatidylserine decarboxylase, EC 4.1.1.65
   CO2 + Diisopentadecanoylphosphatidylethanolamine -> 2 H+ + Diisopentadecanoylphosphatidylserine  (cytosol)

378. anteisopentadecanoyl-phosphatidylserine decarboxylase, EC 4.1.1.65
   CO2 + Dianteisopentadecanoylphosphatidylethanolamine -> 2 H+ + Dianteisopentadecanoylphosphatidylserine  (cytosol)

379. isohexadecanoyl-phosphatidylserine decarboxylase, EC 4.1.1.65
   CO2 + Diisohexadecanoylphosphatidylethanolamine -> 2 H+ + Diisohexadecanoylphosphatidylserine  (cytosol)

380. isoheptadecanoyl-Diacylglycerol kinase, EC 2.7.1.107
   ATP + 1,2-Diisoheptadecanoyl-sn-glycerol -> ADP + 1,2-diisoheptadecanoyl-sn-glycerol 3-phosphate  (cytosol)

381. anteisoheptadecanoyl-Diacylglycerol kinase, EC 2.7.1.107
   ATP + 1,2-Dianteisoheptadecanoyl-sn-glycerol -> ADP + 1,2-dianteisoheptadecanoyl-sn-glycerol 3-phosphate  (cytosol)

382. isotetradecanoyl-Diacylglycerol kinase, EC 2.7.1.107
   ATP + 1,2-Diisotetradecanoyl-sn-glycerol -> ADP + 1,2-diisotetradecanoyl-sn-glycerol 3-phosphate  (cytosol)

383. isopentadecanoyl-Diacylglycerol kinase, EC 2.7.1.107
   ATP + 1,2-Diisopentadecanoyl-sn-glycerol -> ADP + 1,2-diisopentadecanoyl-sn-glycerol 3-phosphate  (cytosol)

384. anteisopentadecanoyl-Diacylglycerol kinase, EC 2.7.1.107
   ATP + 1,2-Dianteisopentadecanoyl-sn-glycerol -> ADP + 1,2-dianteisopentadecanoyl-sn-glycerol 3-phosphate  (cytosol)

385. isohexadecanoyl-Diacylglycerol kinase, EC 2.7.1.107
   ATP + 1,2-Diisohexadecanoyl-sn-glycerol -> ADP + 1,2-diisohexadecanoyl-sn-glycerol 3-phosphate  (cytosol)

386. fatty-acid--CoA ligase (Iso-C14:0), EC 6.2.1.3
   ATP + CoA + H+ + fa1 -> PPi + AMP + Iso-C14:0 CoA  (cytosol)

387. fatty-acid--CoA ligase (anteiso-C15:0), EC 6.2.1.3
   ATP + CoA + H+ + fa4 -> PPi + AMP + Anteiso-C15:0 CoA  (cytosol)

388. fatty-acid--CoA ligase (Iso-C15:0), EC 6.2.1.3
   ATP + CoA + H+ + fa3 -> PPi + AMP + Iso-C15:0 CoA  (cytosol)

389. fatty-acid--CoA ligase (Iso-C16:0), EC 6.2.1.3
   ATP + CoA + H+ + fa6 -> PPi + AMP + Iso-C16:0 CoA  (cytosol)

390. fatty-acid--CoA ligase (anteiso-C17:0), EC 6.2.1.3
   ATP + CoA + H+ + fa12 -> PPi + AMP + Anteiso-C17:0 CoA  (cytosol)

391. fatty-acid--CoA ligase (Iso-C17:0), EC 6.2.1.3
   ATP + CoA + H+ + fa11 -> PPi + AMP + Iso-C17:0 CoA  (cytosol)

392. rxn11511, EC 3.5.-.-
   H2O + Fructoselysine 6-phosphate <-> L-Lysine + D-glucose-6-phosphate  (cytosol)

393. Lysyl-tRNA synthetase, EC 6.1.1.6
   ATP + L-Lysine + H+ + tRNA(Lys) -> PPi + AMP + L-Lysine-tRNA (Lys)  (cytosol)

394. S-Adenosyl-L-methionine:tRNA (guanine-N1-)-methyltransferase, EC 2.1.1.31
   S-Adenosyl-L-methionine + tRNA guanine -> S-Adenosyl-homocysteine + H+ + tRNA containing N1-methylguanine  (cytosol)

395. rxn11599, EC 3.5.2.6
   H2O + Penicillin G -> H+ + Benzylpenicilloic acid  (cytosol)

396. ferrochelatase
   Fe2+ + Protoporphyrin <-> Heme + 2 H+  (cytosol)

397. adenine phosphoribosyltransferase, EC 2.4.2.7
   PPi + AICAR <-> PRPP + C04051  (cytosol)

398. Gly-Cys aminopeptidase, EC 3.4.11.2
   H2O + Gly-Cys -> Glycine + L-Cysteine  (cytosol)

399. Gly-Leu aminopeptidase, EC 3.4.11.2
   H2O + Gly-Leu -> Glycine + L-Leucine  (cytosol)

400. Gly-Phe aminopeptidase, EC 3.4.11.2
   H2O + Gly-Phe -> Glycine + L-Phenylalanine  (cytosol)

401. Gly-Try aminopeptidase, EC 3.4.11.2
   H2O + Gly-Tyr -> Glycine + L-Tyrosine  (cytosol)

402. 3-Hydroxybutyryl-CoA-hydratase
   H2O + Crotonyl-CoA <-> 3-Hydroxybutyryl-CoA  (cytosol)

403. 3-Hydroxybutyryl-CoA-reductase
   NAD + 3-Hydroxybutyryl-CoA <-> NADH + H+ + Acetoacetyl-CoA  (cytosol)

404. ferredoxin-NADP reductase, EC 1.18.1.2
   NADP + H+ + ferrodoxin (reduced form 4:2) <-> NADPH + ferrodoxin (oxidized form 4:2)  (cytosol)

405. Spermidine dehydrogenase
   4-Aminobutanal + 1,3-Propanediamine + FADH2 -> H2O + FAD + Spermidine  (cytosol)

406. Peptidoglycan subunit synthesis
   2 Undecaprenyl-diphospho-N-acetylmuramoyl--N-acetylglucosamine-L-ala-D-glu-meso-2-6-diaminopimeloyl-D-ala-D-ala -> 2 H+ + 2 Bactoprenyl diphosphate + two linked disacharide pentapeptide murein units (uncrosslinked, middle of chain)  (cytosol)

407. ATP:N-acetyl-D-hexosamine 1-phosphotransferase, EC 2.7.1.162
   ATP + N-Acetyl-D-hexosamine <-> ADP + N-Acetyl-alpha-D-hexosamine 1-phosphate  (cytosol)

408. [enzyme]-S-sulfanylcysteine:tRNA-uridine sulfurtransferase(ATP-hydrolysing), EC 2.8.1.4
   ATP + tRNA uridine + C15812 <-> PPi + AMP + C15811 + tRNA containing s2U  (cytosol)

409. D-gluconate:NADP+ 2-oxidoreductase, EC 1.1.1.215
   NADPH + H+ + 2-Keto-D-gluconic acid -> NADP + GLCN  (cytosol)

410. Dolichyl-phosphate-D-mannose:protein O-D-mannosyltransferase, EC 2.4.1.109
   Dolichyl phosphate + O-D-Mannosylprotein -> H+ + Protein + Dolichyl phosphate D-mannose  (cytosol)

411. Dolichyl-phosphate-D-mannose:protein O-D-mannosyltransferase, EC 2.4.1.109
   Protein serine + Dolichyl phosphate D-mannose <-> Dolichyl phosphate + O-D-Mannosylprotein  (cytosol)